A KEGG organism pathway
Organism: Bordetella bronchialis (Prokaryotes > Bacteria > Betaproteobacteria > Bordetella)
The steps and any description are KEGG's general ones. This genome's genes are matched to them by orthology.

Reaction sequence 1
(1) Phosphoenolpyruvate + CO2 => Oxaloacetate. Orthophosphate + Oxaloacetate <=> H2O + Phosphoenolpyruvate + CO2 (R00345, EC 4.1.1.31). Catalysed by phosphoenolpyruvate carboxylase: BAU06_10805.
(2) Oxaloacetate => (S)-Malate. (S)-Malate + NAD+ <=> Oxaloacetate + NADH + H+ (R00342, EC 1.1.1.37). Catalysed by malate dehydrogenase: BAU06_18345.

Reaction sequence 2 (genes listed for only part of it)
(1) CO2 + D-Ribulose 1,5-bisphosphate => 3-Phospho-D-glycerate. Reaction R00024. No gene is listed for this step.
(2) 3-Phospho-D-glycerate => 3-Phospho-D-glyceroyl phosphate. ATP + 3-Phospho-D-glycerate <=> ADP + 3-Phospho-D-glyceroyl phosphate (R01512, EC 2.7.2.3). Catalysed by phosphoglycerate kinase: BAU06_04920.
(3) 3-Phospho-D-glyceroyl phosphate => D-Glyceraldehyde 3-phosphate. D-Glyceraldehyde 3-phosphate + Orthophosphate + NAD+ <=> 3-Phospho-D-glyceroyl phosphate + NADH + H+ (R01061, EC 1.2.1.12). Catalysed by glyceraldehyde 3-phosphate dehydrogenase (phosphorylating): BAU06_04915.
(4) D-Glyceraldehyde 3-phosphate <=> Glycerone phosphate (R01015, EC 5.3.1.1). Catalysed by triosephosphate isomerase (TIM): BAU06_19030.
(5) D-Glyceraldehyde 3-phosphate + Glycerone phosphate => D-Fructose 1,6-bisphosphate. D-Fructose 1,6-bisphosphate <=> Glycerone phosphate + D-Glyceraldehyde 3-phosphate (R01068, EC 4.1.2.13). Catalysed by fructose-bisphosphate aldolase, class II: BAU06_05100.
(6) D-Fructose 1,6-bisphosphate => D-Fructose 6-phosphate. D-Fructose 1,6-bisphosphate + H2O <=> D-Fructose 6-phosphate + Orthophosphate (R00762, EC 3.1.3.11). Catalysed by fructose-1,6-bisphosphatase I: BAU06_16745.
(7) D-Fructose 6-phosphate + D-Glyceraldehyde 3-phosphate <=> D-Erythrose 4-phosphate + D-Xylulose 5-phosphate (R01067, EC 2.2.1.1). Catalysed by transketolase: BAU06_04910, BAU06_15455, BAU06_15460, BAU06_20835, BAU06_24820, BAU06_24825.
(8) D-Erythrose 4-phosphate + Glycerone phosphate => Sedoheptulose 1,7-bisphosphate. Sedoheptulose 1,7-bisphosphate <=> Glycerone phosphate + D-Erythrose 4-phosphate (R01829, EC 4.1.2.13). Catalysed by fructose-bisphosphate aldolase, class II: BAU06_05100.
(9) From the product of step 7: D-Erythrose 4-phosphate + D-Fructose 6-phosphate => Sedoheptulose 7-phosphate + D-Glyceraldehyde 3-phosphate. Sedoheptulose 7-phosphate + D-Glyceraldehyde 3-phosphate <=> D-Erythrose 4-phosphate + D-Fructose 6-phosphate (R08575, EC 2.2.1.2). Catalysed by transaldolase / glucose-6-phosphate isomerase: BAU06_20840.
(10) From the product of step 8: Sedoheptulose 1,7-bisphosphate => Sedoheptulose 7-phosphate. Reaction R01845. No gene is listed for this step.
(11) Sedoheptulose 7-phosphate + D-Glyceraldehyde 3-phosphate <=> D-Ribose 5-phosphate + D-Xylulose 5-phosphate (R01641, EC 2.2.1.1). Catalysed by transketolase: BAU06_04910, BAU06_15455, BAU06_15460, BAU06_20835, BAU06_24820, BAU06_24825.
(12) D-Ribose 5-phosphate <=> D-Ribulose 5-phosphate (R01056, EC 5.3.1.6). Catalysed by ribose 5-phosphate isomerase A: BAU06_16985.
(13) From the product of step 11: D-Xylulose 5-phosphate => D-Ribulose 5-phosphate. D-Ribulose 5-phosphate <=> D-Xylulose 5-phosphate (R01529, EC 5.1.3.1). Catalysed by ribulose-phosphate 3-epimerase: BAU06_23890.
(14) D-Ribulose 5-phosphate => D-Ribulose 1,5-bisphosphate. Reaction R01523. No gene is listed for this step.

Further reactions
  (S)-Malate <=> Pyruvate + CO2. (S)-Malate + NADP+ <=> Pyruvate + CO2 + NADPH + H+ (R00216, EC 1.1.1.40). Catalysed by malate dehydrogenase (oxaloacetate-decarboxylating)(NADP+): BAU06_04895, BAU06_18295.

The pathway described above: Carbon fixation in photosynthetic organisms - Bordetella bronchialis
KEGG pathway bbro00710
Class: Metabolism > Energy metabolism

Modules complete in this genome
  CAM (Crassulacean acid metabolism), dark (M00168)
